Cell cycle organisation > DNA replication > elongation > single-stranded-DNA binding RPA complex
Chlamydomonas reinhardtii, MapMan bin assignment (PLAZA 5.0)

Identifier: 13.2.3.5
Parent bin: Cell cycle organisation > DNA replication > elongation
Child terms with annotated genes: Cell cycle organisation > DNA replication > elongation > single-stranded-DNA binding RPA complex > component RPA1 (1); Cell cycle organisation > DNA replication > elongation > single-stranded-DNA binding RPA complex > component RPA2 (1)

Cell cycle organisation > DNA replication > elongation > single-stranded-DNA binding RPA complex > component RPA1 (1):
- CHLRE_17g718850v5 (uncharacterized protein)

Cell cycle organisation > DNA replication > elongation > single-stranded-DNA binding RPA complex > component RPA2 (1):
CHLRE_02g100000v5
